Reactions with no subsystem in Populus trichocarpa
Subsystem of Path2Models BMID000000140833, a genome-scale metabolic model of Populus trichocarpa. It holds 29 reactions and 156 genes.

- H(+) + thioredoxin + trioxidosulfanidosulfate(1-) + O-acetyl-L-serine zwitterion ⇌ thioredoxin disulfide + acetate + L-cysteine zwitterion + HSO(3)(-) in the intracellular. O3-acetyl-L-serine:thiosulfate 2-amino-2-carboxyethyltransferase (reducing, L-cysteine-forming) (EC 2.5.1.47, 2.5.1.49, 4.2.99.8), encoded by POPTR_244580 or POPTR_270612 or POPTR_570971 or POPTR_570974 or POPTR_595468 or POPTR_595469 or POPTR_595472 or POPTR_644475 or POPTR_673917 or POPTR_707666 or POPTR_766362 or POPTR_827326.
- citrate ⇌ acetate + oxaloacetate in the intracellular. citrate oxaloacetate-lyase (forming acetate from the pro-S carboxymethyl group of citrate) (EC 4.1.3.6), encoded by POPTR_656642 or POPTR_658317 or POPTR_723928 or POPTR_732045 or POPTR_735490 or POPTR_823560 or POPTR_827990 or POPTR_832869 or POPTR_837325.
- H(+) + succinate(2-) + cystathionine ⇌ L-cysteine zwitterion + O-succinyl-L-homoserinate(1-) in the intracellular. R02508 (EC 2.5.1.48), encoded by POPTR_835709.
- 2 H(+) + 3-cyano-L-alaninate + hydrogen sulfide ⇌ hydrogen cyanide + cysteine in the intracellular. Cysteine hydrogen-sulfide-lyase (adding HCN) (EC 4.4.1.9), encoded by POPTR_244580 or POPTR_644475.
- hydrogen cyanide + aldehyde ⇌ cyanohydrin in the intracellular. Cyanohydrin aldehyde-lyase (cyanide-forming) (EC 4.1.2.10, 4.1.2.11, 4.1.2.47), encoded by POPTR_421315.
- hydrogen cyanide + ketone ⇌ cyanohydrin in the intracellular. Cyanohydrin ketone-lyase (EC 4.1.2.10, 4.1.2.11, 4.1.2.46, 4.1.2.47), encoded by POPTR_421315.
- CoA + ATP + 3-hydroxypropanoate ⇌ 3-hydroxypropanoyl-CoA(4-) + ADP + phosphate in the intracellular. R03157 (EC 3.1.2.4, 6.2.1.-), encoded by POPTR_1110019 or POPTR_261344 or POPTR_551227 or POPTR_586337 or POPTR_732647 or POPTR_787000 or POPTR_880124 or POPTR_929715.
- pyruvate + 2-Hydroxyethyl-ThPP ⇌ H(+) + 2-acetyllactate + Thiamine diphosphate in the intracellular. 2-Acetolactate pyruvate-lyase (carboxylating) (EC 2.2.1.6), encoded by POPTR_1081797 or POPTR_419949 or POPTR_666677.
- H(+) + 3-methyl-2-oxobutanoate + Enzyme N6-(lipoyl)lysine ⇌ CO(2) + [Dihydrolipoyllysine-residue (2-methylpropanoyl)transferase] S-(2-methylpropanoyl)dihydrolipoyllysine in the intracellular. 3-methyl-2-oxobutanoate:[dihydrolipoyllysine-residue (2-methylpropanoyl)transferase] lipoyllysine 2-oxidoreductase (decarboxylating, acceptor-2-methylpropanoylating) (EC 1.2.4.4), encoded by POPTR_1074695 or POPTR_1077225 or POPTR_559310 or POPTR_813656.
- H(+) + (S)-3-methyl-2-oxovalerate + Enzyme N6-(lipoyl)lysine ⇌ CO(2) + [Dihydrolipoyllysine-residue (2-methylpropanoyl)transferase] S-(2-methylbutanoyl)dihydrolipoyllysine in the intracellular. (S)-3-Methyl-2-oxopentanoate:[dihydrolipoyllysine-residue (2-methylpropanoyl)transferase] lipoyllysine 2-oxidoreductase (decarboxylating, acceptor-2-methylpropanoylating) (EC 1.2.4.4), encoded by POPTR_1074695 or POPTR_1077225 or POPTR_559310 or POPTR_813656.
- H(+) + 4-methyl-2-oxopentanoate + Enzyme N6-(lipoyl)lysine ⇌ CO(2) + [Dihydrolipoyllysine-residue (2-methylpropanoyl)transferase] S-(3-methylbutanoyl)dihydrolipoyllysine in the intracellular. 4-methyl-2-oxopentanoate:[dihydrolipoyllysine-residue (2-methylpropanoyl)transferase] lipoyllysine 2-oxidoreductase (decarboxylating, acceptor-2-methylpropanoylating) (EC 1.2.4.4), encoded by POPTR_1074695 or POPTR_1077225 or POPTR_559310 or POPTR_813656.
- CoA + pyruvate + NAD(+) ⇌ NADH(2-) + CO(2) + acetyl-CoA(4-) in the intracellular. pyruvate:NAD+ 2-oxidoreductase (CoA-acetylating) (EC 1.2.1.-, 1.2.1.51, 1.2.4.1, 1.8.1.4, 2.3.1.12), encoded by POPTR_1090032 or POPTR_1108459 or POPTR_1113734 or POPTR_225878 or POPTR_414358 or POPTR_656596 or POPTR_657555 or POPTR_668506 or POPTR_714482 or POPTR_720147 or POPTR_740652 or POPTR_755473 or POPTR_756649 or POPTR_820229 or POPTR_829373.
- acetyl-CoA(4-) + Carboxybiotin-carboxyl-carrier protein ⇌ malonyl-CoA(5-) + Holo-[carboxylase] in the intracellular. Acetyl-CoA:carbon-dioxide ligase (ADP-forming) (EC 6.4.1.2), encoded by POPTR_1098219 or POPTR_556403 or POPTR_559146 or POPTR_560869 or POPTR_576915 or POPTR_665593 or POPTR_673504 or POPTR_736443 or POPTR_830215 or POPTR_831870 or accD [Poptr_cp032].
- ATP + bicarbonate + Holo-[carboxylase] ⇌ Carboxybiotin-carboxyl-carrier protein + ADP + phosphate in the intracellular. biotin-carboxyl-carrier-protein:carbon-dioxide ligase (ADP-forming) (EC 6.3.4.14), encoded by POPTR_559146 or POPTR_673504 or POPTR_830215 or POPTR_831870 or POPTR_1098219 or POPTR_556403 or POPTR_560869 or POPTR_576915 or POPTR_665593 or POPTR_736443 or accD [Poptr_cp032].
- CoA + 2-oxoglutarate + NAD(+) ⇌ NADH(2-) + CO(2) + succinyl-CoA(5-) in the intracellular. 2-Oxoglutarate dehydrogenase complex (EC 1.2.1.52, 1.2.4.2, 1.8.1.4, 2.3.1.61), encoded by POPTR_225878 or POPTR_656596 or POPTR_720147 or POPTR_724772 or POPTR_727965 or POPTR_820318 or POPTR_834940.
- 2 H(+) + 2-oxoglutarate + Enzyme N6-(lipoyl)lysine ⇌ CO(2) + [Dihydrolipoyllysine-residue succinyltransferase] S-succinyldihydrolipoyllysine in the intracellular. 2-oxoglutarate:[dihydrolipoyllysine-residue succinyltransferase]-lipoyllysine 2-oxidoreductase (decarboxylating, acceptor-succinylating) (EC 1.2.4.2), encoded by POPTR_225878 or POPTR_656596 or POPTR_720147 or POPTR_724772 or POPTR_727965 or POPTR_820318 or POPTR_834940.
- NAD(+) + (2R,3S)-3-isopropylmalate(2-) ⇌ NADH(2-) + CO(2) + 4-methyl-2-oxopentanoate in the intracellular. RXN-13158.c (EC 1.1.1.85), encoded by POPTR_1067569.
- H2O + prop-2-ynal + NAD(+) ⇌ 2 H(+) + NADH(2-) + propynoate in the intracellular. 2-Propyn-1-al:NAD+ oxidoreductase (EC 1.2.1.3), encoded by POPTR_666446 or POPTR_706284 or POPTR_745820 or POPTR_754562 or POPTR_823362 or POPTR_830473 or POPTR_831510 or POPTR_832403 or POPTR_853157 or POPTR_861574 or POPTR_928126.
- 3 H(+) + 2 NADH(2-) + L-histidine zwitterion ⇌ L-histidinol(1+) + H2O + 2 NAD(+) in the intracellular. L-Histidinol:NAD+ oxidoreductase (EC 1.1.1.23), encoded by POPTR_550607 or POPTR_837236.
- isocitrate(3-) ⇌ citrate in the intracellular. citrate hydroxymutase (EC 4.2.1.3), encoded by POPTR_246575 or POPTR_585679 or POPTR_593790 or POPTR_816803.
- H(+) + 2 Farnesyl diphosphate + NADPH ⇌ 2 diphosphate(3-) + squalene + NADP(+) in the intracellular. squalene synthase (EC 2.5.1.21), encoded by POPTR_818128 or POPTR_833037.
- 2 H2O + 5,7,3',4',5'-pentahydroxyflavanone + 2 NADP(+) ⇌ 2 H(+) + 2 dioxygen + (S)-naringenin + 2 NADPH in the intracellular. flavanone,NADPH:oxygen oxidoreductase (EC 1.14.13.88), encoded by POPTR_54623 or POPTR_64620.
- 2 H(+) + kaempferol + 2 dioxygen + 2 NADPH ⇌ myricetin + 2 H2O + 2 NADP(+) in the intracellular. flavanone,NADPH:oxygen oxidoreductase (EC 1.14.13.88), encoded by POPTR_54623 or POPTR_64620.
- 2 H(+) + (+)-dihydrokaempferol + 2 dioxygen + 2 NADPH ⇌ (+)-dihydromyricetin + 2 H2O + 2 NADP(+) in the intracellular. flavanone,NADPH:oxygen oxidoreductase (EC 1.14.13.88), encoded by POPTR_54623 or POPTR_64620.
- 2 H(+) + 2 dioxygen + 2 NADPH + Apigenin ⇌ Tricetin + 2 H2O + 2 NADP(+) in the intracellular. flavanone,NADPH:oxygen oxidoreductase (EC 1.14.13.88), encoded by POPTR_54623 or POPTR_64620.
- 2 H2O + formaldehyde ⇌ methanol + hydrogen peroxide in the intracellular. methanol:hydrogen-peroxide oxidoreductase (EC 1.11.1.21, 1.11.1.6, 1.11.1.7), encoded by POPTR_1075363 or POPTR_1078828 or POPTR_1081949 or POPTR_1091564 or POPTR_1106291 or POPTR_208491 or POPTR_218070 or POPTR_241987 or POPTR_267768 or POPTR_411138 or POPTR_414334 or POPTR_421611 or POPTR_547665 or POPTR_550767 or POPTR_550845 or POPTR_553951 or POPTR_560610 or POPTR_565406 or POPTR_568220 or POPTR_569675 or POPTR_580292 or POPTR_589413 or POPTR_591108 or POPTR_597127 or POPTR_647567 or POPTR_650697 or POPTR_654740 or POPTR_661343 or POPTR_668104 or POPTR_714789 or POPTR_718485 or POPTR_719600 or POPTR_729244 or POPTR_737716 or POPTR_743906 or POPTR_753651 or POPTR_774930 or POPTR_777213 or POPTR_779911 or POPTR_786283 or POPTR_800693 or POPTR_803126 or POPTR_814782 or POPTR_817692 or POPTR_817694 or POPTR_820585 or POPTR_824487 or POPTR_827034 or POPTR_827123 or POPTR_829720 or POPTR_830144 or POPTR_831406 or POPTR_831712 or POPTR_832218 or POPTR_832669 or POPTR_836853 or POPTR_842657 or POPTR_873745 or POPTR_882913 or POPTR_901246.
- AH2 + fumarate(2-) ⇌ succinate(2-) + an oxidized electron acceptor in the intracellular. succinate:acceptor oxidoreductase (EC 1.3.99.1), encoded by POPTR_219180 or POPTR_593943 or POPTR_815545.
- (2S)-2-isopropylmalate(2-) ⇌ (2R,3S)-3-isopropylmalate(2-) in the intracellular. 3-isopropylmalate dehydratase (EC 4.2.1.33), encoded by POPTR_820830 or POPTR_821804 or POPTR_415236.
- glycine + L-tyrosine zwitterion + L-aspartate(1-) + L-lysinium(1+) + L-threonine zwitterion + L-isoleucine zwitterion + L-leucine zwitterion + L-valine zwitterion + L-argininium(1+) + L-asparagine zwitterion + glutamate(1-) + L-glutamine zwitterion + L-proline + L-histidine zwitterion + L-alanine zwitterion + L-serine + L-cysteine zwitterion + L-methionine zwitterion + L-phenylalanine + L-tryptophan zwitterion + AMP + GMP(3-) + CMP + UMP(2-) + dAMP + dGMP(2-) + dCMP(2-) + dTMP + glycogen + ATP → ADP + phosphate + biomass in the biomass. BIOMASS_REACTION, no gene assigned.